Organism: Cyanidioschyzon merolae
Source: MapMan bin assignment (Mercator4 X4, Ensembl Plants 39)

Genes assigned to this bin (2):
- CYME_CMG060C (unknown zinc finger protein)
- CYME_CMT546C (unknown zinc finger protein)

MapMan bin: Protein biosynthesis > cytosolic ribosome > large subunit (LSU) > LSU processome component > REIL maturation factor
Identifier: 17.1.1.2.6
Parent bin: Protein biosynthesis > cytosolic ribosome > large subunit (LSU) > LSU processome component
